CDP-diacylglycerol biosynthesis in Lacticaseibacillus manihotivorans DSM 13343 = JCM 12514

Class: Phospholipid metabolism. Proteins placed by automatic annotation (unreviewed entries).

Sub-pathway: CDP-diacylglycerol from sn-glycerol 3-phosphate
Step 3 of 3: phosphatidate cytidylyltransferase (EC 2.7.7.41). Genes: FD01_GL000573 (A0A0R1QX91)
  a 1,2-diacyl-sn-glycero-3-phosphate + CTP + H(+) = a CDP-1,2-diacyl-sn-glycerol + diphosphate [RHEA:16229]
